Organism: Mangrovicoccus algicola. Proteins placed by automatic annotation (unreviewed entries).

Sub-pathway: protoheme from protoporphyrin-IX
Step 1 of 1: protoporphyrin ferrochelatase (EC 4.98.1.1); coproporphyrin ferrochelatase (EC 4.99.1.9). Genes: hemH (ICN82_08595, A0A8J6YXI1)
  heme b + 2 H(+) = protoporphyrin IX + Fe(2+) [RHEA:22584]
  Fe-coproporphyrin III + 2 H(+) = coproporphyrin III + Fe(2+) [RHEA:49572]

Pathway: protoheme biosynthesis (porphyrin-containing compound metabolism) in Mangrovicoccus algicola.
